Organism: Salvia bowleyana
Source: MapMan bin assignment (PLAZA 5.0)

Enzyme MraY (1):
SalBow8G2368

Enzyme MurG (1):
SalBow5G0499

MapMan bin: Cell cycle organisation > organelle division > plastid division > peptidoglycan system > GlcNAc:UDP-N-acetylmuramic acid pentapeptide-PP-undecaprenol formation
Identifier: 13.6.1.8.3
Parent bin: Cell cycle organisation > organelle division > plastid division > peptidoglycan system
Child terms with annotated genes: Cell cycle organisation > organelle division > plastid division > peptidoglycan system > GlcNAc:UDP-N-acetylmuramic acid pentapeptide-PP-undecaprenol formation > enzyme MraY (1); Cell cycle organisation > organelle division > plastid division > peptidoglycan system > GlcNAc:UDP-N-acetylmuramic acid pentapeptide-PP-undecaprenol formation > enzyme MurG (1)
